Quorum sensing - Campylobacter gracilis
KEGG pathway cgra02024
Organism: Campylobacter gracilis (Prokaryotes > Bacteria > Campylobacterota > Campylobacter)
Projected from a reference pathway through KEGG orthologs, so not all of it need apply to this organism.
Class: Cellular Processes > Cellular community - prokaryotes

Interactions and regulation (reference wiring, genes placed by orthology):
luxS is linked to R-THMF (relation type not given).

Genes:
ribA (CGRAC_1623): GTP cyclohydrolase II [K01497; EC 3.5.4.25]
aroG (CGRAC_0807): 2-dehydro-3-deoxyphosphoheptonate aldolase (DAHP synthetase, class II) [K01626; EC 2.5.1.54]
trpE (CGRAC_0493): anthranilate synthase component I, archeal clade [K01657; EC 4.1.3.27]
secA (CGRAC_1100): preprotein translocase, SecA subunit [K03070; EC 7.4.2.8]
secE (CGRAC_1606): preprotein translocase subunit SecE [K03073]
secG (CGRAC_2040): preprotein translocase subunit SecG [K03075]
secY (CGRAC_0187): preprotein translocase subunit SecY [K03076]
ffh (CGRAC_1717): signal recognition particle protein [K03106; EC 3.6.5.4]
ftsY (CGRAC_1515): fused signal recognition particle receptor [K03110]
yajC (CGRAC_0714): preprotein translocase subunit YajC [K03210]
oxaA (CGRAC_1423): YidC/Oxa1 family membrane protein insertase [K03217]
luxS (CGRAC_1959): S-ribosylhomocysteine lyase [K07173; EC 4.4.1.21]
CGRAC_1693: Fur family transcriptional regulator, zinc uptake regulator [K09823]
ribD (CGRAC_0655): diaminohydroxyphosphoribosylaminopyrimidine deaminase / 5-amino-6-(5-phosphoribosylamino)uracil reductase [K11752; EC 3.5.4.26, 1.1.1.193]
CGRAC_2087: outer membrane protein, multidrug efflux system [K18139]
